# Multi-process regulation > phosphatidylinositol and inositol phosphate system > degradation > SAC phosphoinositide phosphatase activities > SAC-group-II  phosphoinositide 3-/4-phosphatase

Organism: Brassica rapa
Source: MapMan bin assignment (PLAZA 5.0)

Genes assigned to this bin (4):
- BraA01t02234Z
- BraA01t02251Z
- BraA09t36667Z
- BraA09t39922Z

Identifier: 27.5.2.7.2
Parent bin: Multi-process regulation > phosphatidylinositol and inositol phosphate system > degradation > SAC phosphoinositide phosphatase activities
